Malonyl-CoA biosynthesis in Pontibacter virosus

Class: Lipid metabolism. Proteins placed by automatic annotation (unreviewed entries).

Sub-pathway: malonyl-CoA from acetyl-CoA
Step 1 of 1: biotin carboxylase (EC 6.3.4.14). Genes: C8E01_1088 (A0A2U1AUL6)
  N(6)-biotinyl-L-lysyl-[protein] + hydrogencarbonate + ATP = N(6)-carboxybiotinyl-L-lysyl-[protein] + ADP + phosphate + H(+) [RHEA:13501]
Step 1 of 1: acetyl-CoA carboxytransferase (EC 2.1.3.15). Genes: accD (C8E01_12238, A0A2U1ALF0), accA (C8E01_103311, A0A2U1B1H3)
  N(6)-carboxybiotinyl-L-lysyl-[protein] + acetyl-CoA = N(6)-biotinyl-L-lysyl-[protein] + malonyl-CoA [RHEA:54728]

Not placed at a step:
Other members. Genes: C8E01_106127 (A0A2U1AWH8)
